# Valine, leucine and isoleucine degradation - Lapidilactobacillus dextrinicus
KEGG pathway ldx00280
Organism: Lapidilactobacillus dextrinicus (Prokaryotes > Bacteria > Bacilli > Lapidilactobacillus)
Derived from the reference map by orthology, which does not show that the pathway is active here.
Only part of this genome's gene assignments is listed here.
Class: Metabolism > Amino acid metabolism

[Reactions]
- Acetyl-CoA <=> Acetoacetyl-CoA. 2 Acetyl-CoA <=> CoA + Acetoacetyl-CoA (R00238, EC 2.3.1.9). Catalysed by acetyl-CoA C-acetyltransferase: LH506_01110.
- Acetyl-CoA + Acetoacetyl-CoA => (S)-3-Hydroxy-3-methylglutaryl-CoA. (S)-3-Hydroxy-3-methylglutaryl-CoA + CoA <=> Acetyl-CoA + H2O + Acetoacetyl-CoA (R01978, EC 2.3.3.10). Catalysed by hydroxymethylglutaryl-CoA synthase: LH506_01120.
